# Cysteine and methionine metabolism - Proteus sp. CD3
KEGG pathway prot00270
Organism: Proteus sp. CD3 (Prokaryotes > Bacteria > Enterobacteria > Proteus)
Projected from a reference pathway through KEGG orthologs, so not all of it need apply to this organism.
Class: Metabolism > Amino acid metabolism

Methionine biosynthesis, aspartate => homoserine => methionine (module M00017, complete in this genome)
Step 1: L-Aspartate => 4-Phospho-L-aspartate. ATP + L-Aspartate <=> ADP + 4-Phospho-L-aspartate (R00480, EC 2.7.2.4). Catalysed by aspartate kinase: BTA34_15050; bifunctional aspartokinase / homoserine dehydrogenase 1: BTA34_01680; bifunctional aspartokinase / homoserine dehydrogenase 2: BTA34_17305.
Step 2: 4-Phospho-L-aspartate => L-Aspartate 4-semialdehyde. L-Aspartate 4-semialdehyde + Orthophosphate + NADP+ <=> 4-Phospho-L-aspartate + NADPH + H+ (R02291, EC 1.2.1.11). Catalysed by aspartate-semialdehyde dehydrogenase: BTA34_16910.
Step 3: L-Aspartate 4-semialdehyde <=> L-Homoserine. L-Homoserine + NAD+ <=> L-Aspartate 4-semialdehyde + NADH + H+ (R01773, EC 1.1.1.3). Catalysed by bifunctional aspartokinase / homoserine dehydrogenase 1: BTA34_01680; bifunctional aspartokinase / homoserine dehydrogenase 2: BTA34_17305. Alternatively: L-Homoserine + NADP+ <=> L-Aspartate 4-semialdehyde + NADPH + H+ (R01775, EC 1.1.1.3). Catalysed by bifunctional aspartokinase / homoserine dehydrogenase 1: BTA34_01680; bifunctional aspartokinase / homoserine dehydrogenase 2: BTA34_17305.
Step 4: L-Homoserine <=> O-Succinyl-L-homoserine. Succinyl-CoA + L-Homoserine <=> CoA + O-Succinyl-L-homoserine (R01777, EC 2.3.1.46). Catalysed by homoserine O-succinyltransferase/O-acetyltransferase: BTA34_15100.
Step 5: O-Succinyl-L-homoserine => L-Cystathionine. O-Succinyl-L-homoserine + L-Cysteine <=> L-Cystathionine + Succinate (R03260, EC 2.5.1.48). Catalysed by cystathionine gamma-synthase: BTA34_17300.
Step 6: From the product of step 3: L-Homoserine => O-Phospho-L-homoserine. ATP + L-Homoserine <=> ADP + O-Phospho-L-homoserine (R01771, EC 2.7.1.39). Catalysed by homoserine kinase: BTA34_01685.
Step 7: O-Phospho-L-homoserine => L-Cystathionine. Reaction R13363. No gene is listed for this step.
Step 8: L-Cystathionine => L-Homocysteine. L-Cystathionine + H2O <=> L-Homocysteine + Ammonia + Pyruvate (R01286, EC 4.4.1.13). Catalysed by cysteine-S-conjugate beta-lyase: BTA34_01855, BTA34_04345; cysteine-S-conjugate beta-lyase: BTA34_07375.
Step 9: L-Homocysteine => L-Methionine. 5-Methyltetrahydrofolate + L-Homocysteine <=> Tetrahydrofolate + L-Methionine (R00946, EC 2.1.1.13). Catalysed by 5-methyltetrahydrofolate--homocysteine methyltransferase: BTA34_15065. Alternatively: 5-Methyltetrahydropteroyltri-L-glutamate + L-Homocysteine <=> Tetrahydropteroyltri-L-glutamate + L-Methionine (R04405, EC 2.1.1.14). Catalysed by 5-methyltetrahydropteroyltriglutamate--homocysteine methyltransferase: BTA34_00645.

Cysteine biosynthesis, serine => cysteine (module M00021, complete in this genome)
Step 1: L-Serine <=> O-Acetyl-L-serine. L-Serine + Acetyl-CoA <=> O-Acetyl-L-serine + CoA (R00586, EC 2.3.1.30). Catalysed by serine O-acetyltransferase: BTA34_17115, BTA34_17120.
Step 2: O-Acetyl-L-serine + Hydrogen sulfide => L-Cysteine. O-Acetyl-L-serine + Hydrogen sulfide <=> L-Cysteine + Acetate (R00897, EC 2.5.1.47). Catalysed by cysteine synthase: BTA34_10885.

Cysteine biosynthesis, methionine => cysteine (module M00609, partly present)
Step 1: L-Methionine => S-Adenosyl-L-methionine. Orthophosphate + Diphosphate + S-Adenosyl-L-methionine <=> ATP + L-Methionine + H2O (R00177, EC 2.5.1.6). Catalysed by S-adenosylmethionine synthetase: BTA34_11930.
Step 2: S-Adenosyl-L-methionine => S-Adenosyl-L-homocysteine. Reaction R10404. No gene is listed for this step.
Step 3: S-Adenosyl-L-homocysteine => S-Ribosyl-L-homocysteine. S-Adenosyl-L-homocysteine + H2O <=> S-Ribosyl-L-homocysteine + Adenine (R00194, EC 3.2.2.9). Catalysed by adenosylhomocysteine nucleosidase: BTA34_02765.
Step 4: S-Ribosyl-L-homocysteine => L-Homocysteine. S-Ribosyl-L-homocysteine <=> (S)-4,5-Dihydroxypentane-2,3-dione + L-Homocysteine (R01291, EC 4.4.1.21). Catalysed by S-ribosylhomocysteine lyase: BTA34_03430.
Step 5: L-Homocysteine => L-Cystathionine. Reaction R10305. No gene is listed for this step.
Step 6: L-Cystathionine <=> L-Cysteine. Reaction R01001. No gene is listed for this step.

Further reactions
- 5'-Methylthioadenosine => 5-Methylthio-D-ribose. 5'-Methylthioadenosine + H2O <=> Adenine + 5-Methylthio-D-ribose (R01401, EC 3.2.2.9). Catalysed by adenosylhomocysteine nucleosidase: BTA34_02765.
- 5'-Methylthioadenosine => S-Methyl-5-thio-D-ribose 1-phosphate. 5'-Methylthioadenosine + Orthophosphate <=> Adenine + S-Methyl-5-thio-D-ribose 1-phosphate (R01402, EC 2.4.2.28). Catalysed by purine-nucleoside/S-methyl-5'-thioadenosine phosphorylase / adenosine deaminase: BTA34_03510.
- 4-Methylthio-2-oxobutanoic acid => L-Methionine. 4-Methylthio-2-oxobutanoic acid + L-Glutamate <=> L-Methionine + 2-Oxoglutarate (R07396, EC 2.6.1.57). Catalysed by aromatic-amino-acid transaminase: BTA34_14980.
- L-Methionine => Methanethiol. L-Methionine + H2O <=> Methanethiol + Ammonia + 2-Oxobutanoate (R00654, EC 4.4.1.11). Catalysed by methionine-gamma-lyase: BTA34_07640, BTA34_13090.
- Methanethiol => L-Methionine. O-Acetyl-L-homoserine + Methanethiol <=> L-Methionine + Acetate (R00651, EC 2.5.1.49). Catalysed by O-acetylhomoserine (thiol)-lyase: BTA34_14895.
- 5'-Methylthioadenosine => 5'-S-Methyl-5'-thioinosine. 5'-Methylthioadenosine + H2O <=> 5'-S-Methyl-5'-thioinosine + Ammonia (R09660, EC 3.5.4.31). Catalysed by 5-methylthioadenosine/S-adenosylhomocysteine deaminase: BTA34_07485.
- S-Inosyl-L-homocysteine => S-Adenosyl-L-homocysteine. S-Adenosyl-L-homocysteine + H2O <=> S-Inosyl-L-homocysteine + Ammonia (R00193, EC 3.5.4.28). Catalysed by 5-methylthioadenosine/S-adenosylhomocysteine deaminase: BTA34_07485.
- L-Homoserine => O-Acetyl-L-homoserine. Acetyl-CoA + L-Homoserine <=> CoA + O-Acetyl-L-homoserine (R01776, EC 2.3.1.31). Catalysed by homoserine O-succinyltransferase/O-acetyltransferase: BTA34_15100.
- O-Acetyl-L-homoserine => L-Homocysteine. O-Acetyl-L-homoserine + Hydrogen sulfide <=> L-Homocysteine + Acetate (R01287, EC 2.5.1.49). Catalysed by O-acetylhomoserine (thiol)-lyase: BTA34_14895.
- O-Acetyl-L-homoserine => L-Homocysteine. O-Acetyl-L-homoserine + Thiosulfate + Thioredoxin + H+ <=> L-Homocysteine + Sulfite + Thioredoxin disulfide + Acetate (R02026). Catalysed by cystathionine gamma-synthase: BTA34_17300; O-acetylhomoserine (thiol)-lyase: BTA34_14895.
- O-Acetyl-L-homoserine => L-Cystathionine. O-Acetyl-L-homoserine + L-Cysteine <=> L-Cystathionine + Acetate (R03217, EC 2.5.1.48). Catalysed by cystathionine gamma-synthase: BTA34_17300.
- O-Succinyl-L-homoserine => 2-Oxobutanoate. O-Succinyl-L-homoserine + H2O <=> 2-Oxobutanoate + Succinate + Ammonia (R00999, EC 2.5.1.48). Catalysed by cystathionine gamma-synthase: BTA34_17300.
- 2-Oxobutanoate <=> (S)-2-Aminobutanoate. (S)-2-Aminobutanoate + 2-Oxoglutarate <=> 2-Oxobutanoate + L-Glutamate (R10991, EC 2.6.1.42). Catalysed by branched-chain amino acid aminotransferase: BTA34_17755.
- (S)-2-Aminobutanoate => gamma-L-Glutamyl-L-2-aminobutyrate. ATP + L-Glutamate + (S)-2-Aminobutanoate <=> ADP + Orthophosphate + gamma-L-Glutamyl-L-2-aminobutyrate (R10993, EC 6.3.2.2). Catalysed by glutamate---cysteine ligase: BTA34_03425.
- O-Succinyl-L-homoserine => L-Homocysteine. O-Succinyl-L-homoserine + Hydrogen sulfide <=> L-Homocysteine + Succinate (R01288, EC 2.5.1.48). Catalysed by cystathionine gamma-synthase: BTA34_17300.
- L-Cysteine <=> Pyruvate. L-Cysteine + H2O <=> Hydrogen sulfide + Pyruvate + Ammonia (R00782, EC 4.4.1.13). Catalysed by cysteine-S-conjugate beta-lyase: BTA34_01855, BTA34_04345; cysteine-S-conjugate beta-lyase: BTA34_07375.
- 3-Sulfino-L-alanine => 3-Sulfinylpyruvate. 3-Sulfino-L-alanine + 2-Oxoglutarate <=> 3-Sulfinylpyruvate + L-Glutamate (R02619, EC 2.6.1.1). Catalysed by aspartate aminotransferase: BTA34_04910.
- Mercaptopyruvate => Pyruvate. Mercaptopyruvate + Thioredoxin <=> Hydrogen sulfide + Pyruvate + Thioredoxin disulfide (R03105, EC 2.8.1.2). Catalysed by thiosulfate/3-mercaptopyruvate sulfurtransferase: sseA (BTA34_04330).
- L-Cysteine <=> Mercaptopyruvate. L-Cysteine + 2-Oxoglutarate <=> Mercaptopyruvate + Glutamate (R00896, EC 2.6.1.1). Catalysed by aspartate aminotransferase: BTA34_04910.
- L-Cysteate <=> 3-Sulfopyruvate. L-Cysteate + 2-Oxoglutarate <=> 3-Sulfopyruvate + L-Glutamate (R02433, EC 2.6.1.1). Catalysed by aspartate aminotransferase: BTA34_04910.
- L-Cysteine <=> D-Cysteine (R00903, EC 5.1.1.10). Catalysed by amino-acid racemase: BTA34_10530.
- L-Cystine => Thiocysteine. L-Cystine + H2O <=> Pyruvate + Ammonia + Thiocysteine (R02408, EC 4.4.1.13). Catalysed by cysteine-S-conjugate beta-lyase: BTA34_01855, BTA34_04345; cysteine-S-conjugate beta-lyase: BTA34_07375.
- L-Serine => Dehydroalanine. L-Serine <=> Dehydroalanine + H2O (R00590, EC 4.3.1.17). Catalysed by L-serine dehydratase: BTA34_04585, BTA34_09610.
- O-Phospho-L-serine <=> 3-Phosphonooxypyruvate. O-Phospho-L-serine + 2-Oxoglutarate <=> 3-Phosphonooxypyruvate + L-Glutamate (R04173, EC 2.6.1.52). Catalysed by phosphoserine aminotransferase: BTA34_04800.
- 3-Phosphonooxypyruvate <=> 3-Phospho-D-glycerate. 3-Phospho-D-glycerate + NAD+ <=> 3-Phosphonooxypyruvate + NADH + H+ (R01513, EC 1.1.1.95). Catalysed by D-3-phosphoglycerate dehydrogenase / 2-oxoglutarate reductase: BTA34_11650.
- O-Phospho-L-serine => L-Cysteine. O-Phospho-L-serine + Hydrogen sulfide <=> L-Cysteine + Orthophosphate (R07274, EC 2.5.1.47). Catalysed by cysteine synthase: BTA34_10885.
- O-Acetyl-L-serine => S-Sulfo-L-cysteine. O-Acetyl-L-serine + Thiosulfate <=> S-Sulfo-L-cysteine + Acetate (R03132, EC 2.5.1.144). Catalysed by S-sulfo-L-cysteine synthase (O-acetyl-L-serine-dependent): BTA34_10905.
- L-Methionine S-oxide => L-Methionine. L-Methionine + Thioredoxin disulfide + H2O <=> L-Methionine S-oxide + Thioredoxin (R02025, EC 1.8.4.14). Catalysed by L-methionine (R)-S-oxide reductase: BTA34_06300.
- (2R)-3-Sulfolactate <=> 3-Sulfopyruvate. (2R)-3-Sulfolactate + NAD+ <=> 3-Sulfopyruvate + NADH + H+ (R07136, EC 1.1.1.37). Catalysed by malate dehydrogenase: BTA34_00105.

Modules complete in this genome
- Cysteine biosynthesis, serine => cysteine (M00021)
- Methionine biosynthesis, aspartate => homoserine => methionine (M00017)
